Organism: Rhododendron simsii. Proteins placed by automatic annotation (unreviewed entries).

Member: enoyl-CoA hydratase (EC 4.2.1.17); 3-hydroxybutyryl-CoA epimerase (EC 5.1.2.3); Delta(3)-Delta(2)-enoyl-CoA isomerase (EC 5.3.3.8). Genes: RHSIM_Rhsim13G0009200 (A0A834FXI8), RHSIM_Rhsim04G0224600 (A0A834H8G6), RHSIM_Rhsim01G0100600 (A0A834LVG4), RHSIM_Rhsim02G0007600 (A0A834LWE7)
  a (3S)-3-hydroxyacyl-CoA = a (2E)-enoyl-CoA + H2O [RHEA:16105]
  a 4-saturated-(3S)-3-hydroxyacyl-CoA = a (3E)-enoyl-CoA + H2O [RHEA:20724]
  (3S)-3-hydroxybutanoyl-CoA = (3R)-3-hydroxybutanoyl-CoA [RHEA:21760]
  a (3E)-enoyl-CoA = a 4-saturated (2E)-enoyl-CoA [RHEA:45228]
  a (3Z)-enoyl-CoA = a 4-saturated (2E)-enoyl-CoA [RHEA:45900]
Other members. Genes: RHSIM_Rhsim12G0021800 (A0A834G2A2)

Pathway: fatty acid beta-oxidation (lipid metabolism) in Rhododendron simsii.
